Organism: Algoriphagus ornithinivorans. Proteins placed by automatic annotation (unreviewed entries).

Sub-pathway: D-glyceraldehyde 3-phosphate and acetaldehyde from 2-deoxy-alpha-D-ribose 1-phosphate
Step 2 of 2: deoxyribose-phosphate aldolase (EC 4.1.2.4). Genes: deoC (SAMN04488519_103342, A0A1I5E949)
  2-deoxy-D-ribose 5-phosphate = D-glyceraldehyde 3-phosphate + acetaldehyde [RHEA:12821]

Pathway: 2-deoxy-D-ribose 1-phosphate degradation (carbohydrate degradation) in Algoriphagus ornithinivorans.
